# Pentose phosphate pathway - Leptospira weilii
KEGG pathway lwl00030
Organism: Leptospira weilii (Prokaryotes > Bacteria > Spirochaetota > Leptospira)
Genes are placed on KEGG's reference pathway by orthology. The organism may not use every step.
Class: Metabolism > Carbohydrate metabolism

The pentose phosphate pathway is a process of glucose turnover that produces NADPH as reducing equivalents and pentoses as essential parts of nucleotides. There are two different phases in the pathway. One is irreversible oxidative phase in which glucose-6P is converted to ribulose-5P by oxidative decarboxylation, and NADPH is generated. The other is reversible non-oxidative phase in which phosphorylated sugars are interconverted to generate xylulose-5P, ribulose-5P, and ribose-5P. Phosphoribosyl pyrophosphate (PRPP) formed from ribose-5P is an activated compound used in the biosynthesis of histidine and purine/pyrimidine nucleotides. This pathway map also shows the Entner-Doudoroff pathway where 6-P-gluconate is dehydrated and then cleaved into pyruvate and glyceraldehyde-3P.

Pentose phosphate pathway, non-oxidative phase, fructose-6P => ribose-5P (module M00007, complete in this genome):
1. D-Fructose 6-phosphate + D-Glyceraldehyde 3-phosphate <=> D-Erythrose 4-phosphate + D-Xylulose 5-phosphate (R01067, EC 2.2.1.1). Catalysed by transketolase: FHG68_12665, FHG68_16255.
2. D-Erythrose 4-phosphate + D-Fructose 6-phosphate <=> Sedoheptulose 7-phosphate + D-Glyceraldehyde 3-phosphate. Sedoheptulose 7-phosphate + D-Glyceraldehyde 3-phosphate <=> D-Erythrose 4-phosphate + D-Fructose 6-phosphate (R08575, EC 2.2.1.2). Catalysed by transaldolase: fsa (FHG68_10325).
3. Sedoheptulose 7-phosphate + D-Glyceraldehyde 3-phosphate <=> D-Ribose 5-phosphate + D-Xylulose 5-phosphate (R01641, EC 2.2.1.1). Catalysed by transketolase: FHG68_12665, FHG68_16255.
4. D-Xylulose 5-phosphate <=> D-Ribulose 5-phosphate. D-Ribulose 5-phosphate <=> D-Xylulose 5-phosphate (R01529, EC 5.1.3.1). Catalysed by ribulose-phosphate 3-epimerase: rpe (FHG68_10765).
5. D-Ribulose 5-phosphate <=> D-Ribose 5-phosphate. D-Ribose 5-phosphate <=> D-Ribulose 5-phosphate (R01056, EC 5.3.1.6). Catalysed by ribose 5-phosphate isomerase B: rpiB (FHG68_18105).

Pentose phosphate pathway (Pentose phosphate cycle) (module M00004, partly present):
1. beta-D-Glucose 6-phosphate => D-Glucono-1,5-lactone 6-phosphate. Reaction R02736 or R10907. No gene is listed for this step.
2. D-Glucono-1,5-lactone 6-phosphate => 6-Phospho-D-gluconate. D-Glucono-1,5-lactone 6-phosphate + H2O <=> 6-Phospho-D-gluconate (R02035, EC 3.1.1.31). Catalysed by 6-phosphogluconolactonase: pgl (FHG68_08360).
3. 6-Phospho-D-gluconate => D-Ribulose 5-phosphate. Reaction R01528 or R10221. No gene is listed for this step.
4. D-Ribulose 5-phosphate <=> D-Xylulose 5-phosphate. Reaction R01529 (rpe), as in step 4 of module M00007.
5. From the product of step 3: D-Ribulose 5-phosphate <=> D-Ribose 5-phosphate. Reaction R01056 (rpiB), as in step 5 of module M00007.
6. D-Ribose 5-phosphate + D-Xylulose 5-phosphate <=> Sedoheptulose 7-phosphate + D-Glyceraldehyde 3-phosphate. Reaction R01641 (FHG68_12665, FHG68_16255), as in step 3 of module M00007.
7. Sedoheptulose 7-phosphate + D-Glyceraldehyde 3-phosphate <=> D-Erythrose 4-phosphate + D-Fructose 6-phosphate. Reaction R08575 (fsa), as in step 2 of module M00007.
8. D-Erythrose 4-phosphate + D-Xylulose 5-phosphate <=> D-Fructose 6-phosphate + D-Glyceraldehyde 3-phosphate. Reaction R01067 (FHG68_12665, FHG68_16255), as in step 1 of module M00007.
9. D-Fructose 6-phosphate <=> alpha-D-Glucose 6-phosphate. alpha-D-Glucose 6-phosphate <=> D-Fructose 6-phosphate (R13199, EC 5.3.1.9). Catalysed by glucose-6-phosphate isomerase: FHG68_15475.
10. alpha-D-Glucose 6-phosphate <=> beta-D-Glucose 6-phosphate (R02739, EC 5.3.1.9). Catalysed by glucose-6-phosphate isomerase: FHG68_15475.

Further reactions:
  D-Fructose 1,6-bisphosphate <=> D-Glyceraldehyde 3-phosphate. D-Fructose 1,6-bisphosphate <=> Glycerone phosphate + D-Glyceraldehyde 3-phosphate (R01068, EC 4.1.2.13). Catalysed by fructose-bisphosphate aldolase, class I: FHG68_08110.
  D-Ribose 5-phosphate <=> 5-Phospho-alpha-D-ribose 1-diphosphate. ATP + D-Ribose 5-phosphate <=> AMP + 5-Phospho-alpha-D-ribose 1-diphosphate (R01049, EC 2.7.6.1). Catalysed by ribose-phosphate pyrophosphokinase: FHG68_16560.
  D-Fructose 1,6-bisphosphate => D-Fructose 6-phosphate. D-Fructose 1,6-bisphosphate + H2O <=> D-Fructose 6-phosphate + Orthophosphate (R00762, EC 3.1.3.11). Catalysed by fructose-1,6-bisphosphatase I: FHG68_09780.
  alpha-D-Glucose 6-phosphate <=> beta-D-Fructose 6-phosphate (R02740, EC 5.3.1.9). Catalysed by glucose-6-phosphate isomerase: FHG68_15475.
  alpha-D-Ribose 1-phosphate <=> D-Ribose 5-phosphate (R01057, EC 5.4.2.2). Catalysed by phosphoglucomutase: FHG68_09525.

Modules complete in this genome:
  PRPP biosynthesis, ribose-5P => PRPP (M00005)
  Pentose phosphate pathway, non-oxidative phase, fructose-6P => ribose-5P (M00007)
